Organism: Clostridium colinum DSM 6011, genome GCF_940677205.1 (Clostridia); 5 of 20 orthologous groups of one pathway present.

- PurB, Adenylosuccinate lyase (COG0015; EC 4.3.2.2): NBW53_RS07810 (WP_250277715.1, 477 aa)
- PurA, Adenylosuccinate synthase (COG0104; EC 6.3.4.4): NBW53_RS07815 (WP_250277716.1, 423 aa)
- GuaB, IMP dehydrogenase/GMP reductase (COG0516; EC 1.1.1.205): NBW53_RS05030 (WP_250277167.1, 503 aa)
- GuaA1, GMP synthase, glutamine amidotransferase domain (COG0518; EC 6.3.5.2): NBW53_RS03480 (WP_250278699.1, 511 aa)
- GuaA2, GMP synthase, PP-ATPase domain/subunit (COG0519; EC 6.3.5.2): NBW53_RS03480 (WP_250278699.1, 511 aa)
Not found in this genome: PurF (COG0034), PurD (COG0151), PurN (COG0299), PurT (COG0027), PurU (COG0788), PurL1 (COG0046), PurL2 (COG0047), PurS (COG1828), PurM (COG0150), PurK (COG0026), PurE (COG0041), PurC (COG0152), PurH (COG0138), PurP (COG1759), PurO (COG3363)

Pathway or system: Purine biosynthesis.
